Pathway: Pentose and glucuronate interconversions - Pseudohongiella spirulinae
KEGG pathway pspi00040
Organism: Pseudohongiella spirulinae (Prokaryotes > Bacteria > other Gammaproteobacteria > Pseudohongiella)
Genes are placed on KEGG's reference pathway by orthology. The organism may not use every step.
Class: Metabolism > Carbohydrate metabolism

Reactions
* UDP-glucose <=> UDP-glucuronate. UDP-glucose + H2O + 2 NAD+ <=> UDP-glucuronate + 2 NADH + 2 H+ (R00286, EC 1.1.1.22). Catalysed by UDPglucose 6-dehydrogenase: PS2015_1740.
* D-Glucose 1-phosphate => UDP-glucose. UTP + D-Glucose 1-phosphate <=> Diphosphate + UDP-glucose (R00289, EC 2.7.7.9). Catalysed by UTP--glucose-1-phosphate uridylyltransferase: PS2015_518.
* D-Ribulose 5-phosphate <=> D-Xylulose 5-phosphate (R01529, EC 5.1.3.1). Catalysed by ribulose-phosphate 3-epimerase: PS2015_2729.

Compounds on the reference map, across all species
Pyruvate; 2-Oxoglutarate; UDP-glucose; D-Glucose 1-phosphate; Glycerone phosphate; Glycerol; UDP-glucuronate; D-Xylose; D-Glucuronate; D-Ribulose 5-phosphate; 2-Dehydro-3-deoxy-D-gluconate; D-Arabinose; D-Xylulose 5-phosphate; L-Arabinose; Glycolaldehyde; D-Ribulose; D-Xylulose; L-Xylulose; D-Galacturonate; Xylitol; 2,5-Dioxopentanoate; Pectate; Ribitol; D-Lyxose; D-Xylonate; L-Ribulose; D-Mannonate; L-Arabitol; D-Tagaturonate; 3-Dehydro-L-gulonate; Pectin; CDP-ribitol; L-Gulonate; D-Altronate; D-Fructuronate; D-Ribitol 5-phosphate; L-Ribulose 5-phosphate; L-Lyxose; D-Arabitol; D-Xylonolactone; Digalacturonate; L-Glyceraldehyde; D-Xylono-1,4-lactone; beta-D-Glucuronoside; L-Xylulose 5-phosphate; 2-Dehydro-3-deoxy-D-xylonate; 5-Dehydro-4-deoxy-D-glucuronate; (4S)-4,6-Dihydroxy-2,5-dioxohexanoate; (4R,5S)-4,5,6-Trihydroxy-2,3-dioxohexanoate; D-Glucuronate 1-phosphate; L-Xylonate; L-Lyxonate; 4-(4-Deoxy-alpha-D-gluc-4-enuronosyl)-D-galacturonate; L-Xylulose 1-phosphate; 3-Dehydro-L-gulonate 6-phosphate; L-Galactonate; 2-Dehydro-3-deoxy-L-galactonate; D-Ribulose 1-phosphate; 4-Deoxy-L-threo-hex-4-enopyranuronate

Related pathways
* Glycolysis / Gluconeogenesis; Citrate cycle (TCA cycle); Pentose phosphate pathway; Galactose metabolism; Ascorbate and aldarate metabolism; Starch and sucrose metabolism; Amino sugar and nucleotide sugar metabolism; Glycerolipid metabolism; Inositol phosphate metabolism; Riboflavin metabolism
